Pathway: Mismatch repair - Bergeyella cardium
KEGG pathway bcad03430
Organism: Bergeyella cardium (Prokaryotes > Bacteria > Bacteroidota > Bergeyella)
Projected from a reference pathway through KEGG orthologs, so not all of it need apply to this organism.
Class: Genetic Information Processing > Replication and repair

Genes:
* mutS (DBX24_03960): DNA mismatch repair protein MutS [K03555]
* DBX24_08735: DNA mismatch repair protein MutS [K07456]
* mutL (DBX24_03325): DNA mismatch repair endonuclease MutL [K03572]
* DBX24_07595: UvrD-helicase domain-containing protein [K03657; EC 5.6.2.4]
* recJ (DBX24_01730): single-stranded-DNA-specific exonuclease RecJ [K07462; EC 3.1.-.-]
* dnaE (DBX24_06920): DNA polymerase III subunit alpha [K02337; EC 2.7.7.7]
* dnaN (DBX24_02310): DNA polymerase III subunit beta [K02338; EC 2.7.7.7]
* dnaX (DBX24_07455): DNA polymerase III subunit gamma/tau [K02343; EC 2.7.7.7]
* holA (DBX24_07880): DNA polymerase III subunit delta [K02340; EC 2.7.7.7]
* DBX24_08810: DNA polymerase III subunit delta' [K02341; EC 2.7.7.7]
* DBX24_02780: 3'-5' exonuclease [K02342; EC 2.7.7.7]
* DBX24_04355: 3'-5' exonuclease [K02342; EC 2.7.7.7]
* ligA (DBX24_07410): NAD-dependent DNA ligase LigA [K01972; EC 6.5.1.2]
* DBX24_02465: DNA adenine methylase [K06223; EC 2.1.1.72]
